Ubiquinone and other terpenoid-quinone biosynthesis in Gloeocapsa sp. PCC 7428
Subsystem of Path2Models BMID000000142533, a genome-scale metabolic model of Gloeocapsa sp. PCC 7428. It holds 25 reactions and 21 genes.
The model assigns no subsystems; reactions are grouped by the KEGG pathway of their KEGG reaction, so a group may be only a fragment of its pathway. Arrows are two-way because the pipeline did not curate directions.

1. 4-(2-carboxyphenyl)-4-oxobutanoyl-CoA dehydratase (cyclizing), EC 4.1.3.36
   H2O + 1,4-dihydroxy-2-naphthoyl-CoA(4-) ⇌ H(+) + 4-(2'-carboxyphenyl)-4-oxobutyryl-CoA  (intracellular)
   Genes: Glo7428_1841
   KEGG R07263

2. O-Succinylbenzoate:CoA ligase (AMP-forming), EC 6.2.1.26
   diphosphate(3-) + AMP + 4-(2'-carboxyphenyl)-4-oxobutyryl-CoA ⇌ CoA + 2-succinatobenzoate + ATP  (intracellular)
   Genes: Glo7428_3306
   KEGG R04030

3. (1R,6R)-6-hydroxy-2-succinylcyclohexa-2,4-diene-1-carboxylate hydrolyase (2-succinylbenzoate-forming), EC 4.2.1.113
   2-succinatobenzoate + H2O ⇌ (1R,6R)-2-(3-carboxylatopropanoyl)-6-hydroxycyclohexa-2,4-diene-1-carboxylate  (intracellular)
   Genes: Glo7428_3305
   KEGG R04031

4. 4-hydroxy-3-polyprenylbenzoate carboxy-lyase, EC 4.1.1.-
   H(+) + 4-Hydroxy-3-polyprenylbenzoate ⇌ CO(2) + 2-Polyprenylphenol  (intracellular)
   Genes: Glo7428_2308 or Glo7428_2918
   KEGG R04985

5. 2-succinyl-5-enolpyruvyl-6-hydroxy-3-cyclohexene-1-carboxylate synthase, EC 2.2.1.9
   H(+) + 2-oxoglutarate + isochorismate(2-) ⇌ CO(2) + 2-succinyl-5-enolpyruvyl-6-hydroxy-3-cyclohexene-1-carboxylate  (intracellular)
   Genes: Glo7428_1845
   KEGG R08165

6. 3-octaprenyl-4-hydroxybenzoate carboxy-lyase, EC 4.1.1.-
   H(+) + 4-hydroxy-3-octaprenylbenzoate ⇌ CO(2) + 2-octaprenylphenol  (intracellular)
   Genes: Glo7428_2308 or Glo7428_2918
   KEGG R04986

7. 4-Hydroxyphenylpyruvate:oxygen oxidoreductase (hydroxylating,decarboxylating), EC 1.13.11.27
   CO(2) + homogentisate ⇌ 3-(4-hydroxyphenyl)pyruvate + dioxygen  (intracellular)
   Genes: Glo7428_2372
   KEGG R02521

8. L-tyrosine:2-oxoglutarate aminotransferase, EC 2.6.1.1, 2.6.1.5, 2.6.1.57, 2.6.1.9
   2-oxoglutarate + L-tyrosine zwitterion ⇌ 3-(4-hydroxyphenyl)pyruvate + L-glutamate  (intracellular)
   Genes: Glo7428_2154 or Glo7428_1532 or Glo7428_3573
   KEGG R00734

9. R08773, EC 1.14.13.-
   H2O + 2-Polyprenyl-6-methoxy-1,4-benzoquinone ⇌ dioxygen + 2-Polyprenyl-6-methoxyphenol  (intracellular)
   Genes: Glo7428_3534
   KEGG R08773

10. R04989, EC 1.14.13.-
   2-methoxy-6-(all-trans-octaprenyl)phenol + dioxygen + NADPH ⇌ 6-methoxy-2-octaprenyl-1,4-benzoquinone + H2O + NADP(+)  (intracellular)
   Genes: Glo7428_3534
   KEGG R04989

11. methyltransferase, EC 2.1.1.163, 2.1.1.201
   H(+) + S-adenosyl-L-homocysteine + 2-Octaprenyl-3-methyl-6-methoxy-1,4-benzoquinone ⇌ S-adenosyl-L-methionine + 6-methoxy-2-octaprenyl-1,4-benzoquinone  (intracellular)
   Genes: Glo7428_1593
   KEGG R04990

12. R06859, EC 2.1.1.163
   H(+) + Phylloquinone + S-adenosyl-L-homocysteine ⇌ S-adenosyl-L-methionine + demethylphylloquinone  (intracellular)
   Genes: Glo7428_1593
   KEGG R06859

13. R06858, EC 2.5.1.-
   1,4-dihydroxy-2-naphthoate + Phytyl diphosphate ⇌ diphosphate(3-) + CO(2) + demethylphylloquinone  (intracellular)
   Genes: Glo7428_3304
   KEGG R06858

14. all-trans-polyprenyl diphosphate:1,4-dihydroxy-2-naphthoate polyprenyltransferase, EC 2.5.1.74
   1,4-dihydroxy-2-naphthoate + all-trans-Octaprenyl diphosphate ⇌ diphosphate(3-) + CO(2) + 2-Demethylmenaquinone  (intracellular)
   Genes: Glo7428_3304
   KEGG R05617

15. S-adenosyl-L-methione:demethylmenaquinone methyltransferase, EC 2.1.1.163
   H(+) + S-adenosyl-L-homocysteine + Menaquinone ⇌ S-adenosyl-L-methionine + 2-Demethylmenaquinone  (intracellular)
   Genes: Glo7428_1593
   KEGG R04993

16. S-adenosyl-L-methionine:delta-tocopherol 5-O-methyltransferase, EC 2.1.1.95
   H(+) + S-adenosyl-L-homocysteine + beta-tocopherol ⇌ S-adenosyl-L-methionine + delta-tocopherol  (intracellular)
   Genes: Glo7428_4760
   KEGG R07504

17. R07503
   delta-tocopherol ⇌ 2-methyl-6-phytyl-1,4-benzoquinol  (intracellular)
   Genes: Glo7428_3471
   KEGG R07503

18. phytyl-diphosphate:homogentisate phytyltransferase (decarboxylating), EC 2.5.1.-
   H(+) + homogentisate + Phytyl diphosphate ⇌ H(+) + diphosphate(3-) + CO(2) + 2-methyl-6-phytyl-1,4-benzoquinol  (intracellular)
   Genes: Glo7428_4759
   KEGG R07500

19. Polyisopentenylpyrolinate:4-hydroxybenzoate nonaprenyltransferase, EC 2.5.1.-, 2.5.1.39
   H(+) + diphosphate(3-) + 4-Hydroxy-3-polyprenylbenzoate ⇌ 4-hydroxybenzoate + all-trans-Polyprenyl diphosphate  (intracellular)
   Genes: Glo7428_1176 or Glo7428_1714
   KEGG R05000

20. all-trans-octaprenyl-diphosphate:4-hydroxybenzoate 3-octaprenyltransferase, EC 2.5.1.-, 2.5.1.39
   4-hydroxybenzoate + all-trans-Octaprenyl diphosphate ⇌ diphosphate(3-) + 4-hydroxy-3-octaprenylbenzoate  (intracellular)
   Genes: Glo7428_1176 or Glo7428_1714
   KEGG R05615

21. S-adenosyl-L-methionine:gamma-tocopherol 5-O-methyltransferase, EC 2.1.1.95
   H(+) + S-adenosyl-L-homocysteine + (+)-alpha-tocopherol ⇌ S-adenosyl-L-methionine + gamma-tocopherol  (intracellular)
   Genes: Glo7428_4760
   KEGG R07236

22. R08774, EC 2.1.1.201
   S-adenosyl-L-homocysteine + 2-Polyprenyl-3-methyl-6-methoxy-1,4-benzoquinone ⇌ S-adenosyl-L-methionine + 2-Polyprenyl-6-methoxy-1,4-benzoquinone  (intracellular)
   Genes: Glo7428_1593
   KEGG R08774

23. R07502
   gamma-tocopherol ⇌ 2,3-dimethyl-6-phytyl-1,4-benzoquinol  (intracellular)
   Genes: Glo7428_3471
   KEGG R07502

24. chorismate hydroxymutase, EC 5.4.4.2, 5.4.99.6
   chorismate(2-) ⇌ isochorismate(2-)  (intracellular)
   Genes: Glo7428_3303 or Glo7428_4813
   KEGG R01717

25. 1,4-dihydroxy-2-naphthoyl-CoA hydrolase, EC 3.1.2.28
   H2O + 1,4-dihydroxy-2-naphthoyl-CoA(4-) ⇌ H(+) + CoA + 1,4-dihydroxy-2-naphthoate  (intracellular)
   Genes: Glo7428_3307
   KEGG R07262